Pathway: Thiamine metabolism - Sulfurovum indicum
KEGG pathway sinu00730
Organism: Sulfurovum indicum (Prokaryotes > Bacteria > Campylobacterota > Sulfurovum)
Derived from the reference map by orthology, which does not show that the pathway is active here.
Class: Metabolism > Metabolism of cofactors and vitamins

## Thiamine biosynthesis, prokaryotes, AIR (+ DXP/glycine) => TMP/TPP (module M00895, partly present)
1. Sulfur-carrier protein => Adenylyl-[sulfur-carrier protein]. Reaction R07459. No gene is listed for this step.
2. Adenylyl-[sulfur-carrier protein] => Thiocarboxy-[sulfur-carrier protein]. [Enzyme]-S-sulfanylcysteine + Adenylyl-[sulfur-carrier protein] + Reduced acceptor <=> AMP + Thiocarboxy-[sulfur-carrier protein] + [Enzyme]-cysteine + Acceptor (R07461, EC 2.8.1.4). Catalysed by tRNA uracil 4-sulfurtransferase: thiI (IMZ28_03610).
3. New starting compound: Glycine => Iminoglycine. Glycine + Oxygen <=> Iminoglycine + Hydrogen peroxide (R07463, EC 1.4.3.19). Catalysed by glycine oxidase: IMZ28_08330.
4. 1-Deoxy-D-xylulose 5-phosphate + Iminoglycine + Thiocarboxy-[sulfur-carrier protein] => 2-[(2R,5Z)-2-Carboxy-4-methylthiazol-5(2H)-ylidene]ethyl phosphate. 1-Deoxy-D-xylulose 5-phosphate + Iminoglycine + Thiocarboxy-[sulfur-carrier protein] <=> 2-[(2R,5Z)-2-Carboxy-4-methylthiazol-5(2H)-ylidene]ethyl phosphate + Sulfur-carrier protein + 2 H2O (R10247, EC 2.8.1.10). Catalysed by thiazole synthase: IMZ28_08320.
5. 2-[(2R,5Z)-2-Carboxy-4-methylthiazol-5(2H)-ylidene]ethyl phosphate => 2-(2-Carboxy-4-methylthiazol-5-yl)ethyl phosphate. Reaction R09977. No gene is listed for this step.
6. New starting compound: Aminoimidazole ribotide => 4-Amino-2-methyl-5-(phosphooxymethyl)pyrimidine. Aminoimidazole ribotide + S-Adenosyl-L-methionine <=> 4-Amino-2-methyl-5-(phosphooxymethyl)pyrimidine + 5'-Deoxyadenosine + L-Methionine + Formate + CO (R03472, EC 4.1.99.17). Catalysed by phosphomethylpyrimidine synthase: thiC (IMZ28_08335).
7. 4-Amino-2-methyl-5-(phosphooxymethyl)pyrimidine => 4-Amino-5-hydroxymethyl-2-methylpyrimidine diphosphate. ATP + 4-Amino-2-methyl-5-(phosphooxymethyl)pyrimidine <=> ADP + 4-Amino-5-hydroxymethyl-2-methylpyrimidine diphosphate (R04509, EC 2.7.4.7). Catalysed by hydroxymethylpyrimidine/phosphomethylpyrimidine kinase: thiD (IMZ28_08310).
8. 4-Amino-5-hydroxymethyl-2-methylpyrimidine diphosphate + 2-(2-Carboxy-4-methylthiazol-5-yl)ethyl phosphate => Thiamin monophosphate. 4-Amino-5-hydroxymethyl-2-methylpyrimidine diphosphate + 2-(2-Carboxy-4-methylthiazol-5-yl)ethyl phosphate <=> Thiamin monophosphate + Diphosphate + CO2 (R10712, EC 2.5.1.3). Catalysed by thiamine-phosphate pyrophosphorylase: thiE (IMZ28_08315).
9. Thiamin monophosphate => Thiamin diphosphate. ATP + Thiamin monophosphate <=> ADP + Thiamin diphosphate (R00617, EC 2.7.4.16). Catalysed by thiamine-monophosphate kinase: IMZ28_05730.

## Thiamine salvage pathway, HMP/HET => TMP (module M00899, partly present)
1. 5-(2-Hydroxyethyl)-4-methylthiazole => 4-Methyl-5-(2-phosphooxyethyl)thiazole. Reaction R04448. No gene is listed for this step.
2. New starting compound: 4-Amino-5-hydroxymethyl-2-methylpyrimidine => 4-Amino-2-methyl-5-(phosphooxymethyl)pyrimidine. ATP + 4-Amino-5-hydroxymethyl-2-methylpyrimidine <=> ADP + 4-Amino-2-methyl-5-(phosphooxymethyl)pyrimidine (R03471, EC 2.7.1.49). Catalysed by hydroxymethylpyrimidine/phosphomethylpyrimidine kinase: thiD.
3. 4-Amino-2-methyl-5-(phosphooxymethyl)pyrimidine => 4-Amino-5-hydroxymethyl-2-methylpyrimidine diphosphate. Reaction R04509 (thiD), as in step 7 of module M00895.
4. 4-Amino-5-hydroxymethyl-2-methylpyrimidine diphosphate + 4-Methyl-5-(2-phosphooxyethyl)thiazole => Thiamin monophosphate. 4-Amino-5-hydroxymethyl-2-methylpyrimidine diphosphate + 4-Methyl-5-(2-phosphooxyethyl)thiazole <=> Diphosphate + Thiamin monophosphate (R03223, EC 2.5.1.3). Catalysed by thiamine-phosphate pyrophosphorylase: thiE.

## Further reactions
* Thiamin diphosphate => Thiamin triphosphate. Thiamin diphosphate + ADP <=> Thiamin triphosphate + AMP (R11319, EC 2.7.4.3). Catalysed by adenylate kinase: IMZ28_06385.
* D-Glyceraldehyde 3-phosphate + Pyruvate => 1-Deoxy-D-xylulose 5-phosphate. Pyruvate + D-Glyceraldehyde 3-phosphate <=> 1-Deoxy-D-xylulose 5-phosphate + CO2 (R05636, EC 2.2.1.7). Catalysed by 1-deoxy-D-xylulose-5-phosphate synthase: IMZ28_02025.
* [Enzyme]-cysteine + L-Cysteine => [Enzyme]-S-sulfanylcysteine. [Enzyme]-cysteine + L-Cysteine <=> [Enzyme]-S-sulfanylcysteine + L-Alanine (R07460, EC 2.8.1.7). Catalysed by cysteine desulfurase: nifS (IMZ28_10850).
